# Biosynthesis of various plant secondary metabolites - Xanthomonas graminis
KEGG pathway xgm00999
Organism: Xanthomonas graminis (Prokaryotes > Bacteria > other Gammaproteobacteria > Xanthomonas)
Derived from the reference map by orthology, which does not show that the pathway is active here.
Only part of this genome's gene assignments is listed here.
Class: Metabolism > Biosynthesis of other secondary metabolites

[Reactions]
  L-Methionine => S-Adenosyl-L-methionine. Orthophosphate + Diphosphate + S-Adenosyl-L-methionine <=> ATP + L-Methionine + H2O (R00177, EC 2.5.1.6). Catalysed by S-adenosylmethionine synthetase: metK (KFS84_16705).
  cis-beta-D-Glucosyl-2-hydroxycinnamate => cis-2-Hydroxycinnamate. cis-beta-D-Glucosyl-2-hydroxycinnamate + H2O <=> cis-2-Hydroxycinnamate + D-Glucose (R04998, EC 3.2.1.21). Catalysed by beta-glucosidase: KFS84_03410, KFS84_07025, KFS84_10640, KFS84_11655, KFS84_19540.
  3-Dehydroshikimate => 3,5-Dehydroshikimate. 3-Dehydroshikimate + NADP+ <=> 3,5-Dehydroshikimate + NADPH + H+ (R12885, EC 1.1.1.25). Catalysed by shikimate dehydrogenase: aroE (KFS84_02175).
